L-leucine biosynthesis in Acidianus ambivalens

Class: Amino-acid biosynthesis. Proteins placed by automatic annotation (unreviewed entries).

Sub-pathway: L-leucine from 3-methyl-2-oxobutanoate
Step 2 of 4: 3-isopropylmalate dehydratase (EC 4.2.1.33). Genes: leuD (D1866_05400, A0A650CUE7), leuC (D1866_05395, A0A650CUL0)
  (2R,3S)-3-isopropylmalate = (2S)-2-isopropylmalate [RHEA:32287]
